Aminoacyl-tRNA biosynthesis in unclassified Ruminococcaceae (metagenomic species pangenome msp_1644)
Subsystem of Gut microbiome atlas model msp_1644, a genome-scale metabolic model of unclassified Ruminococcaceae (metagenomic species pangenome msp_1644). It holds 17 reactions.
The model file names no subsystems; reactions are grouped by the subsystem or pathway that their identifiers have in BiGG, VMH, KEGG or MetaCyc, so a group may be only a fragment of its pathway.

reaction | equation | compartment | EC | gene rule | PMID
L-Tyrosine:tRNA(Tyr) ligase (AMP-forming) | ATP + H+ + L-Tyrosine + tRNA(Tyr) → PPi + AMP + L-Tyrosyl-tRNA(Tyr) | cytosol | 6.1.1.1 | - | -
L-Alanine:tRNA(Ala) ligase (AMP-forming) | ATP + L-Alanine + H+ + tRNA(Ala) → PPi + AMP + L-Alanyl-tRNA | cytosol | 6.1.1.7 | - | -
L-Arginine:tRNA(Arg) ligase (AMP-forming) | ATP + L-Arginine + H+ + tRNA(Arg) → PPi + AMP + L-Arginyl-tRNA | cytosol | 6.1.1.19 | - | -
L-Asparagine:tRNA(Asn) ligase (AMP-forming) | ATP + H+ + L-Asparagine + tRNA(Asn) → PPi + AMP + Asn-tRNA(Asn) | cytosol | 6.1.1.22 | - | -
L-Cysteine:tRNA(Cys) ligase (AMP-forming) | ATP + H+ + L-Cysteine + tRNA(Cys) → PPi + AMP + L-Cysteinyl-tRNA(Cys) | cytosol | 6.1.1.16 | - | -
Glycine:tRNA(Gly) ligase (AMP-forming) | ATP + Glycine + H+ + tRNA(Gly) → PPi + AMP + Glycyl-tRNA(Gly) | cytosol | 6.1.1.14 | - | -
L-Histidine:tRNA(His) ligase (AMP-forming) | ATP + H+ + L-Histidine + tRNA(His) → PPi + AMP + L-Histidyl-tRNA(His) | cytosol | 6.1.1.21 | - | -
L-Isoleucine:tRNA(Ile) ligase (AMP-forming) | ATP + H+ + L-Isoleucine + tRNA(Ile) → PPi + AMP + L-Isoleucyl-tRNA(Ile) | cytosol | 6.1.1.5 | - | -
L-Leucine:tRNA(Leu) ligase (AMP-forming) | ATP + H+ + L-Leucine + tRNA(Leu) → PPi + AMP + L-Leucyl-tRNA | cytosol | 6.1.1.4 | - | -
L-Methionine:tRNAMet ligase (AMP-forming) | ATP + L-Methionine + H+ + tRNA(Met) → PPi + AMP + L-Methionyl-tRNA | cytosol | 6.1.1.10 | - | -
L-Phenylalanine:tRNA(Ala) ligase (AMP-forming) | ATP + L-Phenylalanine + H+ + tRNA(Phe) → PPi + AMP + L-Phenylalanyl-tRNA(Phe) | cytosol | 6.1.1.20 | - | -
L-Proline:tRNA(Pro) ligase (AMP-forming) | ATP + H+ + L-Proline + tRNA(Pro) → PPi + AMP + L-Prolyl-tRNA(Pro) | cytosol | 6.1.1.15 | - | -
L-Serine:tRNA(Ser) ligase (AMP-forming) | ATP + L-Serine + tRNA(Ser) → PPi + AMP + L-Seryl-tRNA(Ser) | cytosol | 6.1.1.11 | - | -
L-Threonine:tRNA(Thr) ligase (AMP-forming) | ATP + L-Threonine + tRNA(Thr) → PPi + AMP + L-Threonyl-tRNA(Thr) | cytosol | 6.1.1.3 | - | -
L-Tryptophan -tRNA(Trp) ligase (AMP-forming) | ATP + L-Tryptophan + H+ + tRNA(Trp) → PPi + AMP + L-Tryptophanyl-tRNA(Trp) | cytosol | 6.1.1.2 | - | -
L-Valine:tRNAVal ligase (AMP-forming) | ATP + H+ + L-Valine + tRNA(Val) → PPi + AMP + L-Valyl-tRNA(Val) | cytosol | 6.1.1.9 | - | -
L-Aspartate:tRNA(Asp) ligase (AMP-forming) | ATP + L-Aspartate + H+ + tRNA(Asp) → PPi + AMP + L-Aspartyl-tRNA(Asp) | cytosol | 6.1.1.12, 6.1.1.23 | - | -